Organism: Ancylomarina longa. Proteins placed by automatic annotation (unreviewed entries).

Sub-pathway: 3-deoxy-D-manno-octulosonate from D-ribulose 5-phosphate
Step 2 of 3: 3-deoxy-8-phosphooctulonate synthase (EC 2.5.1.55). Genes: kdsA (DLK05_02360, A0A434AYJ6)
  D-arabinose 5-phosphate + phosphoenolpyruvate + H2O = 3-deoxy-alpha-D-manno-2-octulosonate-8-phosphate + phosphate [RHEA:14053]

Pathway: 3-deoxy-D-manno-octulosonate biosynthesis (carbohydrate biosynthesis) in Ancylomarina longa.
